# Sulfur relay system - Lentibacter algarum
KEGG pathway lalg04122
Organism: Lentibacter algarum (Prokaryotes > Bacteria > Alphaproteobacteria > Lentibacter)
Derived from the reference map by orthology, which does not show that the pathway is active here.
Class: Genetic Information Processing > Folding, sorting and degradation

## Interactions and regulation (reference wiring, genes placed by orthology)
* Key: -> activation, -| inhibition, => induced expression, =| repressed expression, --- binding, -+- dissociation, ..> indirect effect, -/- lost interaction, ... state change.
* LentiSH36_01279 [iscS] -> LentiSH36_02728 [TST]
* LentiSH36_01279 [iscS] -> LentiSH36_01105 [tusA]
* LentiSH36_00195 [moaD]/LentiSH36_00414 [moaD] -> moaE

## Genes
* LentiSH36_01279: putative cysteine desulfurase [K04487; EC 2.8.1.7]
* LentiSH36_02728: 3-mercaptopyruvate sulfurtransferase [K01011; EC 2.8.1.1, 2.8.1.2]
* LentiSH36_01105: putative redox protein, regulator of disulfide bond formation [K04085; EC 2.8.1.-]
* mnmA (LentiSH36_01156): tRNA-specific 2-thiouridylase MnmA [K00566; EC 2.8.1.13]
* moaE (LentiSH36_00415): molybdopterin-converting factor subunit 2 [K03635; EC 2.8.1.12]
* moaA (LentiSH36_00953): molybdenum cofactor biosynthesis protein A [K03639; EC 4.1.99.22]
* LentiSH36_00195: ThiS family protein [K03636]
* LentiSH36_00414: putative molybdopterin-converting factor subunit 1 [K03636]
* moaC (LentiSH36_01332): molybdenum cofactor biosynthesis protein C [K03637; EC 4.6.1.17]
* moaB (LentiSH36_00429): molybdenum cofactor biosynthesis protein B [K03638; EC 2.7.7.75]
